Pathway: Fatty acid biosynthesis - Ligilactobacillus salivarius CECT 5713
KEGG pathway lsi00061
Organism: Ligilactobacillus salivarius CECT 5713 (Prokaryotes > Bacteria > Bacilli > Ligilactobacillus)
Derived from the reference map by orthology, which does not show that the pathway is active here.
Class: Metabolism > Lipid metabolism

[Fatty acid biosynthesis, elongation (module M00083, complete in this genome)]
1) Acetyl-[acyl-carrier protein] + Malonyl-[acyl-carrier protein] => Acetoacetyl-[acp]. Acetyl-[acyl-carrier protein] + Malonyl-[acyl-carrier protein] <=> Acetoacetyl-[acp] + CO2 + Acyl-carrier protein (R04355, EC 2.3.1.179). Catalysed by 3-oxoacyl-[acyl-carrier-protein] synthase II: fabB (HN6_00424).
2) Acetoacetyl-[acp] <=> (3R)-3-Hydroxybutanoyl-[acyl-carrier protein]. (3R)-3-Hydroxybutanoyl-[acyl-carrier protein] + NADP+ <=> Acetoacetyl-[acp] + NADPH + H+ (R04533, EC 1.1.1.100). Catalysed by 3-oxoacyl-[acyl-carrier protein] reductase: fabG (HN6_00423), fabG (HN6_00935), HN6_01224.
3) (3R)-3-Hydroxybutanoyl-[acyl-carrier protein] <=> But-2-enoyl-[acyl-carrier protein]. (3R)-3-Hydroxybutanoyl-[acyl-carrier protein] <=> But-2-enoyl-[acyl-carrier protein] + H2O (R04428, EC 4.2.1.59). Catalysed by 3-hydroxyacyl-[acyl-carrier-protein] dehydratase: fabA (HN6_00420).
4) But-2-enoyl-[acyl-carrier protein] <=> Butyryl-[acp]. Butyryl-[acp] + NAD+ <=> But-2-enoyl-[acyl-carrier protein] + NADH + H+ (R04429, EC 1.3.1.9). Catalysed by enoyl-[acyl-carrier protein] reductase I: fabI (HN6_00428); enoyl-[acyl-carrier protein] reductase II: HN6_01644. Alternatively: Butyryl-[acp] + NADP+ <=> But-2-enoyl-[acyl-carrier protein] + NADPH + H+ (R04430, EC 1.3.1.10). Catalysed by enoyl-[acyl-carrier protein] reductase I: fabI.
5) Butyryl-[acp] + Malonyl-[acyl-carrier protein] => 3-Oxohexanoyl-[acp]. Butyryl-[acp] + Malonyl-[acyl-carrier protein] <=> 3-Oxohexanoyl-[acp] + CO2 + Acyl-carrier protein (R04952, EC 2.3.1.179). Catalysed by 3-oxoacyl-[acyl-carrier-protein] synthase II: fabB.
6) 3-Oxohexanoyl-[acp] <=> (3R)-3-Hydroxyhexanoyl-[acyl-carrier protein]. (3R)-3-Hydroxyhexanoyl-[acyl-carrier protein] + NADP+ <=> 3-Oxohexanoyl-[acp] + NADPH + H+ (R04953, EC 1.1.1.100). Catalysed by 3-oxoacyl-[acyl-carrier protein] reductase: fabG, HN6_01224.
7) (3R)-3-Hydroxyhexanoyl-[acyl-carrier protein] <=> trans-Hex-2-enoyl-[acp]. (3R)-3-Hydroxyhexanoyl-[acyl-carrier protein] <=> trans-Hex-2-enoyl-[acp] + H2O (R04954, EC 4.2.1.59). Catalysed by 3-hydroxyacyl-[acyl-carrier-protein] dehydratase: fabA.
8) trans-Hex-2-enoyl-[acp] <=> Hexanoyl-[acp]. Hexanoyl-[acp] + NAD+ <=> trans-Hex-2-enoyl-[acp] + NADH + H+ (R04955, EC 1.3.1.9). Catalysed by enoyl-[acyl-carrier protein] reductase I: fabI; enoyl-[acyl-carrier protein] reductase II: HN6_01644. Alternatively: Hexanoyl-[acp] + NADP+ <=> trans-Hex-2-enoyl-[acp] + NADPH + H+ (R04956, EC 1.3.1.10). Catalysed by enoyl-[acyl-carrier protein] reductase I: fabI.
9) Hexanoyl-[acp] + Malonyl-[acyl-carrier protein] => 3-Oxooctanoyl-[acp]. Hexanoyl-[acp] + Malonyl-[acyl-carrier protein] <=> 3-Oxooctanoyl-[acp] + CO2 + Acyl-carrier protein (R04957, EC 2.3.1.179). Catalysed by 3-oxoacyl-[acyl-carrier-protein] synthase II: fabB.
10) 3-Oxooctanoyl-[acp] <=> (3R)-3-Hydroxyoctanoyl-[acyl-carrier protein]. (3R)-3-Hydroxyoctanoyl-[acyl-carrier protein] + NADP+ <=> 3-Oxooctanoyl-[acp] + NADPH + H+ (R04536, EC 1.1.1.100). Catalysed by 3-oxoacyl-[acyl-carrier protein] reductase: fabG, HN6_01224.
11) (3R)-3-Hydroxyoctanoyl-[acyl-carrier protein] <=> trans-Oct-2-enoyl-[acp]. (3R)-3-Hydroxyoctanoyl-[acyl-carrier protein] <=> trans-Oct-2-enoyl-[acp] + H2O (R04537, EC 4.2.1.59). Catalysed by 3-hydroxyacyl-[acyl-carrier-protein] dehydratase: fabA.
12) trans-Oct-2-enoyl-[acp] <=> Octanoyl-[acp]. Octanoyl-[acp] + NAD+ <=> trans-Oct-2-enoyl-[acp] + NADH + H+ (R04958, EC 1.3.1.9). Catalysed by enoyl-[acyl-carrier protein] reductase I: fabI; enoyl-[acyl-carrier protein] reductase II: HN6_01644. Alternatively: Octanoyl-[acp] + NADP+ <=> trans-Oct-2-enoyl-[acp] + NADPH + H+ (R04959, EC 1.3.1.10). Catalysed by enoyl-[acyl-carrier protein] reductase I: fabI.
13) Octanoyl-[acp] + Malonyl-[acyl-carrier protein] => 3-Oxodecanoyl-[acp]. Octanoyl-[acp] + Malonyl-[acyl-carrier protein] <=> 3-Oxodecanoyl-[acp] + CO2 + Acyl-carrier protein (R04960, EC 2.3.1.179). Catalysed by 3-oxoacyl-[acyl-carrier-protein] synthase II: fabB.
14) 3-Oxodecanoyl-[acp] <=> (3R)-3-Hydroxydecanoyl-[acyl-carrier protein]. (3R)-3-Hydroxydecanoyl-[acyl-carrier protein] + NADP+ <=> 3-Oxodecanoyl-[acp] + NADPH (R04534, EC 1.1.1.100). Catalysed by 3-oxoacyl-[acyl-carrier protein] reductase: fabG, HN6_01224.
15) (3R)-3-Hydroxydecanoyl-[acyl-carrier protein] <=> trans-Dec-2-enoyl-[acp]. (3R)-3-Hydroxydecanoyl-[acyl-carrier protein] <=> trans-Dec-2-enoyl-[acp] + H2O (R04535, EC 4.2.1.59). Catalysed by 3-hydroxyacyl-[acyl-carrier-protein] dehydratase: fabA.
16) trans-Dec-2-enoyl-[acp] <=> Decanoyl-[acp]. Decanoyl-[acp] + NAD+ <=> trans-Dec-2-enoyl-[acp] + NADH + H+ (R04961, EC 1.3.1.9). Catalysed by enoyl-[acyl-carrier protein] reductase I: fabI; enoyl-[acyl-carrier protein] reductase II: HN6_01644. Alternatively: Decanoyl-[acp] + NADP+ <=> trans-Dec-2-enoyl-[acp] + NADPH + H+ (R04962, EC 1.3.1.10). Catalysed by enoyl-[acyl-carrier protein] reductase I: fabI.
17) Decanoyl-[acp] + Malonyl-[acyl-carrier protein] => 3-Oxododecanoyl-[acp]. Decanoyl-[acp] + Malonyl-[acyl-carrier protein] <=> 3-Oxododecanoyl-[acp] + CO2 + Acyl-carrier protein (R04963, EC 2.3.1.179). Catalysed by 3-oxoacyl-[acyl-carrier-protein] synthase II: fabB.
18) 3-Oxododecanoyl-[acp] <=> (3R)-3-Hydroxydodecanoyl-[acyl-carrier protein]. (3R)-3-Hydroxydodecanoyl-[acyl-carrier protein] + NADP+ <=> 3-Oxododecanoyl-[acp] + NADPH + H+ (R04964, EC 1.1.1.100). Catalysed by 3-oxoacyl-[acyl-carrier protein] reductase: fabG, HN6_01224.
19) (3R)-3-Hydroxydodecanoyl-[acyl-carrier protein] <=> trans-Dodec-2-enoyl-[acp]. (3R)-3-Hydroxydodecanoyl-[acyl-carrier protein] <=> trans-Dodec-2-enoyl-[acp] + H2O (R04965, EC 4.2.1.59). Catalysed by 3-hydroxyacyl-[acyl-carrier-protein] dehydratase: fabA.
20) trans-Dodec-2-enoyl-[acp] <=> Dodecanoyl-[acyl-carrier protein]. Dodecanoyl-[acyl-carrier protein] + NAD+ <=> trans-Dodec-2-enoyl-[acp] + NADH + H+ (R04724, EC 1.3.1.9). Catalysed by enoyl-[acyl-carrier protein] reductase I: fabI; enoyl-[acyl-carrier protein] reductase II: HN6_01644. Alternatively: Dodecanoyl-[acyl-carrier protein] + NADP+ <=> trans-Dodec-2-enoyl-[acp] + NADPH + H+ (R04725, EC 1.3.1.10). Catalysed by enoyl-[acyl-carrier protein] reductase I: fabI.
21) Dodecanoyl-[acyl-carrier protein] + Malonyl-[acyl-carrier protein] => 3-Oxotetradecanoyl-[acp]. Dodecanoyl-[acyl-carrier protein] + Malonyl-[acyl-carrier protein] <=> 3-Oxotetradecanoyl-[acp] + CO2 + Acyl-carrier protein (R04726, EC 2.3.1.179). Catalysed by 3-oxoacyl-[acyl-carrier-protein] synthase II: fabB.
22) 3-Oxotetradecanoyl-[acp] <=> (3R)-3-Hydroxytetradecanoyl-[acyl-carrier protein]. (3R)-3-Hydroxytetradecanoyl-[acyl-carrier protein] + NADP+ <=> 3-Oxotetradecanoyl-[acp] + NADPH + H+ (R04566, EC 1.1.1.100). Catalysed by 3-oxoacyl-[acyl-carrier protein] reductase: fabG, HN6_01224.
23) (3R)-3-Hydroxytetradecanoyl-[acyl-carrier protein] <=> trans-Tetradec-2-enoyl-[acp]. (3R)-3-Hydroxytetradecanoyl-[acyl-carrier protein] <=> trans-Tetradec-2-enoyl-[acp] + H2O (R04568, EC 4.2.1.59). Catalysed by 3-hydroxyacyl-[acyl-carrier-protein] dehydratase: fabA.
24) trans-Tetradec-2-enoyl-[acp] <=> Tetradecanoyl-[acp]. Tetradecanoyl-[acp] + NAD+ <=> trans-Tetradec-2-enoyl-[acp] + NADH + H+ (R04966, EC 1.3.1.9). Catalysed by enoyl-[acyl-carrier protein] reductase I: fabI; enoyl-[acyl-carrier protein] reductase II: HN6_01644. Alternatively: Tetradecanoyl-[acp] + NADP+ <=> trans-Tetradec-2-enoyl-[acp] + NADPH + H+ (R04967, EC 1.3.1.10). Catalysed by enoyl-[acyl-carrier protein] reductase I: fabI.
25) Tetradecanoyl-[acp] + Malonyl-[acyl-carrier protein] => 3-Oxohexadecanoyl-[acp]. Tetradecanoyl-[acp] + Malonyl-[acyl-carrier protein] <=> 3-Oxohexadecanoyl-[acp] + CO2 + Acyl-carrier protein (R04968, EC 2.3.1.179). Catalysed by 3-oxoacyl-[acyl-carrier-protein] synthase II: fabB.
26) 3-Oxohexadecanoyl-[acp] <=> (3R)-3-Hydroxypalmitoyl-[acyl-carrier protein]. (3R)-3-Hydroxypalmitoyl-[acyl-carrier protein] + NADP+ <=> 3-Oxohexadecanoyl-[acp] + NADPH + H+ (R04543, EC 1.1.1.100). Catalysed by 3-oxoacyl-[acyl-carrier protein] reductase: fabG, HN6_01224.
27) (3R)-3-Hydroxypalmitoyl-[acyl-carrier protein] <=> trans-Hexadec-2-enoyl-[acp]. (3R)-3-Hydroxypalmitoyl-[acyl-carrier protein] <=> trans-Hexadec-2-enoyl-[acp] + H2O (R04544, EC 4.2.1.59). Catalysed by 3-hydroxyacyl-[acyl-carrier-protein] dehydratase: fabA.
28) trans-Hexadec-2-enoyl-[acp] <=> Hexadecanoyl-[acp]. Hexadecanoyl-[acp] + NAD+ <=> trans-Hexadec-2-enoyl-[acp] + NADH + H+ (R04969, EC 1.3.1.9). Catalysed by enoyl-[acyl-carrier protein] reductase I: fabI; enoyl-[acyl-carrier protein] reductase II: HN6_01644. Alternatively: Hexadecanoyl-[acp] + NADP+ <=> trans-Hexadec-2-enoyl-[acp] + NADPH + H+ (R04970, EC 1.3.1.10). Catalysed by enoyl-[acyl-carrier protein] reductase I: fabI.

[Fatty acid biosynthesis, initiation (module M00082, partly present)]
1) Acetyl-CoA <=> Malonyl-CoA. ATP + Acetyl-CoA + HCO3- <=> ADP + Orthophosphate + Malonyl-CoA (R00742, EC 6.4.1.2). Catalysed by acetyl-CoA carboxylase, biotin carboxylase subunit: accC (HN6_00425); acetyl-CoA carboxylase carboxyl transferase subunit alpha: accA (HN6_00427); acetyl-CoA carboxylase carboxyl transferase subunit beta: accD (HN6_00426).
2) Malonyl-CoA => Malonyl-[acyl-carrier protein]. Malonyl-CoA + Acyl-carrier protein <=> CoA + Malonyl-[acyl-carrier protein] (R01626, EC 2.3.1.39). Catalysed by [acyl-carrier-protein] S-malonyltransferase: fabD (HN6_00422).
3) From the substrate of step 1: Acetyl-CoA => Acetyl-[acyl-carrier protein]. Reaction R01624. No gene is listed for this step.
4) Acetyl-[acyl-carrier protein] + Malonyl-[acyl-carrier protein] => Acetoacetyl-[acp]. Reaction R04355 (fabB), as in step 1 of module M00083.
  Alternative to steps 3-4: Acetyl-CoA + Malonyl-[acyl-carrier protein] => Acetoacetyl-[acp]. Acetyl-CoA + Malonyl-[acyl-carrier protein] <=> Acetoacetyl-[acp] + CoA + CO2 (R10707, EC 2.3.1.180). Catalysed by 3-oxoacyl-[acyl-carrier-protein] synthase III: fabH (HN6_00421), fabH (HN6_01033).

[Further reactions]
  Acyl-[acyl-carrier protein] + Malonyl-[acyl-carrier protein] => 3-Oxoacyl-[acyl-carrier protein]. Acyl-[acyl-carrier protein] + Malonyl-[acyl-carrier protein] <=> 3-Oxoacyl-[acyl-carrier protein] + CO2 + Acyl-carrier protein (R02768, EC 2.3.1.179). Catalysed by 3-oxoacyl-[acyl-carrier-protein] synthase II: fabB.
  3-Oxoacyl-[acyl-carrier protein] <=> (3R)-3-Hydroxyacyl-[acyl-carrier protein]. (3R)-3-Hydroxyacyl-[acyl-carrier protein] + NADP+ <=> 3-Oxoacyl-[acyl-carrier protein] + NADPH + H+ (R02767, EC 1.1.1.100). Catalysed by 3-oxoacyl-[acyl-carrier protein] reductase: fabG, HN6_01224.
  (3R)-3-Hydroxyacyl-[acyl-carrier protein] <=> trans-2,3-Dehydroacyl-[acyl-carrier protein]. (3R)-3-Hydroxyacyl-[acyl-carrier protein] <=> trans-2,3-Dehydroacyl-[acyl-carrier protein] + H2O (R10208, EC 4.2.1.59). Catalysed by 3-hydroxyacyl-[acyl-carrier-protein] dehydratase: fabA.
  trans-2,3-Dehydroacyl-[acyl-carrier protein] <=> Acyl-[acyl-carrier protein]. Acyl-[acyl-carrier protein] + NAD+ <=> trans-2,3-Dehydroacyl-[acyl-carrier protein] + NADH + H+ (R01403, EC 1.3.1.9). Catalysed by enoyl-[acyl-carrier protein] reductase I: fabI; enoyl-[acyl-carrier protein] reductase II: HN6_01644.
  trans-2,3-Dehydroacyl-[acyl-carrier protein] <=> Acyl-[acyl-carrier protein]. Acyl-[acyl-carrier protein] + NADP+ <=> trans-2,3-Dehydroacyl-[acyl-carrier protein] + NADPH + H+ (R01404, EC 1.3.1.10). Catalysed by enoyl-[acyl-carrier protein] reductase I: fabI.
  Hexadecanoyl-[acp] + Malonyl-[acyl-carrier protein] => 3-Oxostearoyl-[acp]. Hexadecanoyl-[acp] + Malonyl-[acyl-carrier protein] <=> 3-Oxostearoyl-[acp] + Acyl-carrier protein + CO2 (R07762, EC 2.3.1.179). Catalysed by 3-oxoacyl-[acyl-carrier-protein] synthase II: fabB.
  3-Oxostearoyl-[acp] <=> (3R)-3-Hydroxyoctadecanoyl-[acyl-carrier protein]. 3-Oxostearoyl-[acp] + NADPH + H+ <=> (3R)-3-Hydroxyoctadecanoyl-[acyl-carrier protein] + NADP+ (R07763, EC 1.1.1.100). Catalysed by 3-oxoacyl-[acyl-carrier protein] reductase: fabG, HN6_01224.
  (3R)-3-Hydroxyoctadecanoyl-[acyl-carrier protein] <=> (2E)-Octadecenoyl-[acp]. (3R)-3-Hydroxyoctadecanoyl-[acyl-carrier protein] <=> (2E)-Octadecenoyl-[acp] + H2O (R07764, EC 2.3.1.-, 4.2.1.-). Catalysed by 3-hydroxyacyl-[acyl-carrier-protein] dehydratase: fabA.
  (2E)-Octadecenoyl-[acp] <=> Octadecanoyl-[acyl-carrier protein]. (2E)-Octadecenoyl-[acp] + NADH + H+ <=> Octadecanoyl-[acyl-carrier protein] + NAD+ (R07765, EC 1.3.1.9). Catalysed by enoyl-[acyl-carrier protein] reductase I: fabI; enoyl-[acyl-carrier protein] reductase II: HN6_01644.

[Compounds on the reference map, across all species]
Acetyl-CoA; Malonyl-CoA; Palmitoyl-CoA; Acyl-[acyl-carrier protein]; Acyl-carrier protein; Hexadecanoic acid; Malonate; Long-chain fatty acid; 3-Oxoacyl-[acyl-carrier protein]; trans-2,3-Dehydroacyl-[acyl-carrier protein]; (9Z)-Octadecenoic acid; Oleoyl-[acyl-carrier protein]; Malonyl-[acyl-carrier protein]; (3R)-3-Hydroxyacyl-[acyl-carrier protein]; Octadecanoic acid; Decanoic acid; Dodecanoic acid; Long-chain acyl-CoA; Acetyl-[acyl-carrier protein]; Octadecanoyl-[acyl-carrier protein]; cis-Dec-3-enoyl-[acp]; But-2-enoyl-[acyl-carrier protein]; (3R)-3-Hydroxybutanoyl-[acyl-carrier protein]; (3R)-3-Hydroxydecanoyl-[acyl-carrier protein]; (3R)-3-Hydroxyoctanoyl-[acyl-carrier protein]; (3R)-3-Hydroxypalmitoyl-[acyl-carrier protein]; (3R)-3-Hydroxytetradecanoyl-[acyl-carrier protein]; Dodecanoyl-[acyl-carrier protein]; Acetoacetyl-[acp]; Butyryl-[acp]; 3-Oxohexanoyl-[acp]; (3R)-3-Hydroxyhexanoyl-[acyl-carrier protein]; trans-Hex-2-enoyl-[acp]; Hexanoyl-[acp]; 3-Oxooctanoyl-[acp]; trans-Oct-2-enoyl-[acp]; Octanoyl-[acp]; 3-Oxodecanoyl-[acp]; trans-Dec-2-enoyl-[acp]; Decanoyl-[acp]; 3-Oxododecanoyl-[acp]; (3R)-3-Hydroxydodecanoyl-[acyl-carrier protein]; trans-Dodec-2-enoyl-[acp]; 3-Oxotetradecanoyl-[acp]; trans-Tetradec-2-enoyl-[acp]; Tetradecanoyl-[acp]; 3-Oxohexadecanoyl-[acp]; trans-Hexadec-2-enoyl-[acp]; Hexadecanoyl-[acp]; Octanoic acid; Tetradecanoic acid; (9Z)-Hexadecenoic acid; 3-Oxostearoyl-[acp]; (3R)-3-Hydroxyoctadecanoyl-[acyl-carrier protein]; (2E)-Octadecenoyl-[acp]; Hexadecenoyl-[acyl-carrier protein]; Long-chain acyl-[acyl-carrier protein]; n-7 Unsaturated acyl-[acyl-carrier protein]

[Modules complete in this genome]
  Fatty acid biosynthesis, elongation (M00083)

[Related pathways]
  Citrate cycle (TCA cycle); Glycerolipid metabolism; Glycerophospholipid metabolism; Pyruvate metabolism; Lipoic acid metabolism
